pentose phosphate pathway (partial)

Organism: Listeria monocytogenes 10403S
Source: 10403s_RastCyc 1.0.2.1
This pathway was predicted computationally in this organism.

Identifier: P21-PWY
Synonyms: pentose phosphate pathway, Mycoplasma pneumonia
Pathway class: Pentose Phosphate Pathways
Linked pathways: D-glyceraldehyde 3-phosphate -> glycolysis I
Evidence: computational

Reaction steps:
1. D-erythrose 4-phosphate + D-xylulose 5-phosphate => D-fructose 6-phosphate + D-glyceraldehyde 3-phosphate (EC 2.2.1.1; 2TRANSKETO-RXN)
   enzyme: Transketolase, N-terminal section (EC 2.2.1.1), encoded by LMRG_00493
   enzyme: Transketolase (EC 2.2.1.1), encoded by LMRG_00755, LMRG_02205, LMRG_00033
   enzyme: Transketolase, C-terminal section (EC 2.2.1.1), encoded by LMRG_00494
2. D-ribulose 5-phosphate => D-xylulose 5-phosphate (EC 5.1.3.1; RIBULP3EPIM-RXN)
   enzyme: Ribulose-phosphate 3-epimerase (EC 5.1.3.1), encoded by LMRG_00965, LMRG_00186, LMRG_00180, LMRG_02204, LMRG_02206
   enzyme: ribulose-phosphate 3-epimerase family protein, encoded by LMRG_01573
   enzyme: ribulose-phosphate 3-epimerase, encoded by LMRG_00423
3. D-ribose 5-phosphate + D-xylulose 5-phosphate => D-sedoheptulose 7-phosphate + D-glyceraldehyde 3-phosphate (EC 2.2.1.1; 1TRANSKETO-RXN)
   enzyme: Transketolase, N-terminal section (EC 2.2.1.1), encoded by LMRG_00493
   enzyme: Transketolase (EC 2.2.1.1), encoded by LMRG_02205, LMRG_00033, LMRG_00755
   enzyme: Transketolase, C-terminal section (EC 2.2.1.1), encoded by LMRG_00494
   follows step 1

Genes (12): LMRG_00493, LMRG_00755, LMRG_00494, LMRG_02205, LMRG_00033, LMRG_00965, LMRG_01573, LMRG_00186, LMRG_00180, LMRG_00423, LMRG_02204, LMRG_02206
